Organism: Maridesulfovibrio salexigens DSM 2638. Proteins placed by automatic annotation (unreviewed entries).

Sub-pathway: NAD(+) from deamido-NAD(+) (L-Gln route)
Step 1 of 1: NAD(+) synthase (glutamine-hydrolyzing) (EC 6.3.5.1). Genes: nadE (Desal_2869, C6C050)
  deamido-NAD(+) + L-glutamine + ATP + H2O = L-glutamate + AMP + diphosphate + NAD(+) + H(+) [RHEA:24384]

Sub-pathway: iminoaspartate from L-aspartate (oxidase route)
Step 1 of 1: L-aspartate oxidase (EC 1.4.3.16). Genes: Desal_1978 (C6BV63)
  L-aspartate + O2 = iminosuccinate + H2O2 [RHEA:25876]

Sub-pathway: quinolinate from iminoaspartate
Step 1 of 1: quinolinate synthase (EC 2.5.1.72). Genes: Desal_1977 (C6BV62)
  iminosuccinate + dihydroxyacetone phosphate = quinolinate + phosphate + 2 H2O + H(+) [RHEA:25888]

Sub-pathway: nicotinate D-ribonucleotide from quinolinate
Step 1 of 1: nicotinate-nucleotide diphosphorylase (carboxylating) (EC 2.4.2.19). Genes: Desal_1976 (C6BV61)
  nicotinate beta-D-ribonucleotide + CO2 + diphosphate = quinolinate + 5-phospho-alpha-D-ribose 1-diphosphate + 2 H(+) [RHEA:12733]

Pathway: NAD(+) biosynthesis (cofactor biosynthesis) in Maridesulfovibrio salexigens DSM 2638.
